Target: Tie1
Organism: Mus musculus (translated from human by orthology)
Identifier: Q06806
Protein name: Tyrosine-protein kinase receptor Tie-1

Regulation collected from pathway and interaction resources:
- Angpt4 (Angiopoietin-4) activates Tie1 [CellTalkDB, EMBRACE, Fantom5, STRING, SignaLink3, iTALK; PMID 15851516, 10051567, 23331499]
- Angpt2 (Angiopoietin-2) acts on Tie1 [Baccin2019, CellTalkDB, EMBRACE, Fantom5, STRING, connectomeDB2020, iTALK; PMID 27548530, 22342979]
- Tek activates Tie1 [HPRD, PhosphoPoint, SIGNOR; PMID 10995770, 15851516]
- Tie1 (Tyrosine-protein kinase receptor Tie-1) acts on Tie1 [HINT, HPRD, Kinexus, phosphoELM; PMID 28396439, 11865050]
- Angpt1 (Angiopoietin-1) activates Tie1 [CellTalkDB, EMBRACE, Fantom5, HPMR, Ramilowski2015, SIGNOR, Wang, connectomeDB2020, iTALK; PMID 11172728]
- Angptl2 (Angiopoietin-related protein 2) acts on Tie1 [CellTalkDB, EMBRACE, Fantom5, STRING, iTALK; PMID 32196115]
- Angptl4 (Angiopoietin-related protein 4) acts on Tie1 [CellTalkDB, EMBRACE, Fantom5, STRING, iTALK; PMID 32196115]
- Hhex (Hematopoietically-expressed homeobox protein Hhex) acts on Tie1 [SPIKE; PMID 12588764]
- Lect2 acts on Tie1 [ICELLNET; PMID 31474362]
- Mog acts on Tie1 [Cellinker, Wojtowicz2020; PMID 32822567]
- Ntrk1 (High affinity nerve growth factor receptor) acts on Tie1 [Cellinker, Wojtowicz2020; PMID 32822567]
- Ar (Androgen receptor) regulates transcription of Tie1 [HTRIdb; PMID 20610535]
- Foxp3 (Forkhead box protein P3) regulates transcription of Tie1 [HTRIdb; PMID 20554955]
- Phosphorylation at Thr794 by Akt1 [PhosphoSite]
- Phosphorylation at Tyr1113 by Tie1 [PhosphoSite]